IMP biosynthesis via salvage pathway in Pseudoclavibacter endophyticus

Class: Purine metabolism. Proteins placed by automatic annotation (unreviewed entries).

Sub-pathway: IMP from hypoxanthine
Step 1 of 1: hypoxanthine phosphoribosyltransferase (EC 2.4.2.8). Genes: hpt (F8O04_11190, A0A6H9WC61)
  GMP + diphosphate = guanine + 5-phospho-alpha-D-ribose 1-diphosphate [RHEA:25424]
  IMP + diphosphate = hypoxanthine + 5-phospho-alpha-D-ribose 1-diphosphate [RHEA:17973]
